Pathway: Exopolysaccharide biosynthesis - Bacillus velezensis YAU B9601-Y2
KEGG pathway bya00543
Organism: Bacillus velezensis YAU B9601-Y2 (Prokaryotes > Bacteria > Bacilli > Bacillus)
Derived from the reference map by orthology, which does not show that the pathway is active here.
Class: Metabolism > Glycan biosynthesis and metabolism

## Genes
* tagO (BANAU_3457): UDP-N-acetylglucosamine:undecaprenyl-P N-acetylglucosaminyl 1-P transferase [K02851; EC 2.7.8.33, 2.7.8.35]
* cysE (BANAU_0092): serine acetyltransferase CysE [K00640; EC 2.3.1.30]
